Protoporphyrin-IX biosynthesis in Ceraceosorus bombacis

Class: Porphyrin-containing compound metabolism. Proteins placed by automatic annotation (unreviewed entries).

Sub-pathway: coproporphyrinogen-III from 5-aminolevulinate
Step 1 of 4: porphobilinogen synthase (EC 4.2.1.24). Genes: A0A0N7LB39
  2 5-aminolevulinate = porphobilinogen + 2 H2O + H(+) [RHEA:24064]
Step 4 of 4: uroporphyrinogen decarboxylase (EC 4.1.1.37). Genes: A0A0P1BLT7
  uroporphyrinogen III + 4 H(+) = coproporphyrinogen III + 4 CO2 [RHEA:19865]

Sub-pathway: protoporphyrin-IX from protoporphyrinogen-IX
Step 1 of 1: protoporphyrinogen oxidase (EC 1.3.3.4). Genes: A0A0P1BJY0
  protoporphyrinogen IX + 3 O2 = protoporphyrin IX + 3 H2O2 [RHEA:25576]

Not placed at a step:
Other members. Genes: A0A0N7L9N5, A0A0P1BAL8, A0A0P1BEG6
